Organism: Malonomonas rubra DSM 5091. Proteins placed by automatic annotation (unreviewed entries).

Sub-pathway: menaquinol from 1,4-dihydroxy-2-naphthoate
Step 2 of 2: demethylmenaquinone methyltransferase (EC 2.1.1.163). Genes: menG (SAMN02745165_03428, A0A1M6MX84)
  a 2-demethylmenaquinol + S-adenosyl-L-methionine = a menaquinol + S-adenosyl-L-homocysteine + H(+) [RHEA:42640]

Not placed at a step:
Member: aminodeoxyfutalosine synthase (EC 2.5.1.120). Genes: mqnE (SAMN02745165_01868, A0A1M6HKK5)
  3-[(1-carboxyvinyl)-oxy]benzoate + S-adenosyl-L-methionine + H2O = 6-amino-6-deoxyfutalosine + hydrogencarbonate + L-methionine + H(+) [RHEA:33075]
Member: cyclic dehypoxanthinyl futalosine synthase (EC 1.21.98.1). Genes: mqnC (SAMN02745165_01869, A0A1M6HKP2)
  dehypoxanthine futalosine + S-adenosyl-L-methionine = cyclic dehypoxanthinylfutalosinate + 5'-deoxyadenosine + L-methionine + H(+) [RHEA:33083]
Member: 5,8-dihydroxy-2-naphthoate synthase (EC 4.1.99.29). Genes: mqnD (SAMN02745165_02896, A0A1M6L716)
  cyclic dehypoxanthinylfutalosinate = 1,4-dihydroxy-6-naphthoate + dihydroxyacetone [RHEA:33087]
Member: chorismate dehydratase (EC 4.2.1.151). Genes: mqnA (SAMN02745165_02998, A0A1M6LIT7)
  chorismate = 3-[(1-carboxyvinyl)-oxy]benzoate + H2O [RHEA:40051]

Pathway: menaquinone biosynthesis (quinol/quinone metabolism) in Malonomonas rubra DSM 5091.
